Flagellar assembly - Shouchella hunanensis
KEGG pathway shua02040
Organism: Shouchella hunanensis (Prokaryotes > Bacteria > Bacilli > Shouchella)
Projected from a reference pathway through KEGG orthologs, so not all of it need apply to this organism.
Class: Cellular Processes > Cell motility

## Genes
  fliE (PQ477_20155): flagellar hook-basal body complex protein FliE [K02408]
  fliF (PQ477_20150): flagellar basal-body MS-ring/collar protein FliF [K02409]
  fliG (PQ477_20145): flagellar motor switch protein FliG [K02410]
  fliH (PQ477_20140): flagellar assembly protein FliH [K02411]
  PQ477_20135: FliI/YscN family ATPase [K02412; EC 7.4.2.8]
  fliJ (PQ477_20130): flagellar export protein FliJ [K02413]
  fliL (PQ477_20100): flagellar basal body-associated protein FliL [K02415]
  fliM (PQ477_20095): flagellar motor switch protein FliM [K02416]
  fliY (PQ477_20090): flagellar motor switch phosphatase FliY [K02417]
  PQ477_20080: flagellar biosynthetic protein FliO [K02418]
  fliP (PQ477_20075): flagellar type III secretion system pore protein FliP [K02419]
  fliQ (PQ477_20070): flagellar biosynthesis protein FliQ [K02420]
  fliR (PQ477_20065): flagellar biosynthetic protein FliR [K02421]
  flhA (PQ477_20055): flagellar biosynthesis protein FlhA [K02400]
  flhB (PQ477_20060): flagellar biosynthesis protein FlhB [K02401]
  flgB (PQ477_20165): flagellar basal body rod protein FlgB [K02387]
  flgC (PQ477_20160): flagellar basal body rod protein FlgC [K02388]
  flgD (PQ477_20115): flagellar hook assembly protein FlgD [K02389]
  flgG (PQ477_20110): flagellar basal body rod protein FlgG [K02390]
  PQ477_06155: flagellar hook-basal body protein [K02391]
  PQ477_06150: flagellar hook-basal body protein [K02392]
  flgK (PQ477_02940): flagellar hook-associated protein FlgK [K02396]
  flgL (PQ477_02935): flagellar hook-associated protein FlgL [K02397]
  hag (PQ477_05510): flagellin Hag [K02406]
  fliD (PQ477_02915): flagellar filament capping protein FliD [K02407]
  fliS (PQ477_02910): flagellar export chaperone FliS [K02422]
  motA (PQ477_18520): flagellar motor stator protein MotA [K02556]
  PQ477_18525: OmpA family protein [K02557]
  flgM (PQ477_02950): flagellar biosynthesis anti-sigma factor FlgM [K02398]
  PQ477_02320: transporter substrate-binding domain-containing protein [K02424]
  rpoD (PQ477_16305): RNA polymerase sigma factor RpoD [K03086]
  rpoN (PQ477_02705): RNA polymerase factor sigma-54 [K03092]
  PQ477_20025: FliA/WhiG family RNA polymerase sigma factor [K02405]
